A KEGG organism pathway
Organism: Acyrthosiphon pisum (pea aphid) (Eukaryotes > Animals > Insects > other Insecta)
The steps and any description are KEGG's general ones. This genome's genes are matched to them by orthology.

Reaction sequence 1:
Step 1: alpha-D-Glucose => alpha-D-Glucose 6-phosphate. ATP + alpha-D-Glucose <=> ADP + alpha-D-Glucose 6-phosphate (R01786, EC 2.7.1.1, 2.7.1.2). Catalysed by hexokinase: 100158700, 100161919, Hex-A (100169524); glucokinase: 103310688.
Step 2: alpha-D-Glucose 6-phosphate <=> D-Fructose 6-phosphate (R13199, EC 5.3.1.9). Catalysed by glucose-6-phosphate isomerase: Pgi (100161161).
Step 3: D-Fructose 6-phosphate => D-Fructose 1,6-bisphosphate. ATP + D-Fructose 6-phosphate <=> ADP + D-Fructose 1,6-bisphosphate (R00756, EC 2.7.1.11). Catalysed by 6-phosphofructokinase 1: 100159683, Pfk (100160659).
Step 4: D-Fructose 1,6-bisphosphate <=> Glycerone phosphate + D-Glyceraldehyde 3-phosphate (R01068, EC 4.1.2.13). Catalysed by fructose-bisphosphate aldolase, class I: Ald1 (100166128).
Step 5: Glycerone phosphate <=> D-Glyceraldehyde 3-phosphate. D-Glyceraldehyde 3-phosphate <=> Glycerone phosphate (R01015, EC 5.3.1.1). Catalysed by triosephosphate isomerase (TIM): Tpi (100165804).
Step 6: D-Glyceraldehyde 3-phosphate <=> 3-Phospho-D-glyceroyl phosphate. D-Glyceraldehyde 3-phosphate + Orthophosphate + NAD+ <=> 3-Phospho-D-glyceroyl phosphate + NADH + H+ (R01061, EC 1.2.1.12). Catalysed by glyceraldehyde 3-phosphate dehydrogenase (phosphorylating): 100161065, 100167954, 100168448, 100168649, 100169122, 100571474.
Step 7: 3-Phospho-D-glyceroyl phosphate <=> 3-Phospho-D-glycerate. ATP + 3-Phospho-D-glycerate <=> ADP + 3-Phospho-D-glyceroyl phosphate (R01512, EC 2.7.2.3). Catalysed by phosphoglycerate kinase: Pgk (100167046).
Step 8: 3-Phospho-D-glycerate <=> 2-Phospho-D-glycerate. 2-Phospho-D-glycerate <=> 3-Phospho-D-glycerate (R01518, EC 5.4.2.11). Catalysed by 2,3-bisphosphoglycerate-dependent phosphoglycerate mutase: Pglym78 (100145826), 100162303, 100165955.
Step 9: 2-Phospho-D-glycerate <=> Phosphoenolpyruvate. 2-Phospho-D-glycerate <=> Phosphoenolpyruvate + H2O (R00658, EC 4.2.1.11). Catalysed by enolase 1/2/3: Eno (100164819).
Step 10: Phosphoenolpyruvate => Pyruvate. ATP + Pyruvate <=> ADP + Phosphoenolpyruvate (R00200, EC 2.7.1.40). Catalysed by pyruvate kinase: 100161533, 100162578, 100163284, 100568549, 100573755.

Reaction sequence 2:
Step 1: Oxaloacetate => Phosphoenolpyruvate. GTP + Oxaloacetate <=> GDP + Phosphoenolpyruvate + CO2 (R00431, EC 4.1.1.32). Catalysed by phosphoenolpyruvate carboxykinase (GTP): 100160700. Alternatively: ITP + Oxaloacetate <=> IDP + Phosphoenolpyruvate + CO2 (R00726, EC 4.1.1.32). Catalysed by phosphoenolpyruvate carboxykinase (GTP): 100160700.
Step 2: Phosphoenolpyruvate <=> 2-Phospho-D-glycerate. Reaction R00658 (Eno), as in step 9 of reaction sequence 1.
Step 3: 2-Phospho-D-glycerate <=> 3-Phospho-D-glycerate. Reaction R01518 (Pglym78, 100162303, 100165955), as in step 8 of reaction sequence 1.
Step 4: 3-Phospho-D-glycerate <=> 3-Phospho-D-glyceroyl phosphate. Reaction R01512 (Pgk), as in step 7 of reaction sequence 1.
Step 5: 3-Phospho-D-glyceroyl phosphate <=> D-Glyceraldehyde 3-phosphate. Reaction R01061 (100161065, 100167954, 100168448, 100168649, 100169122, 100571474), as in step 6 of reaction sequence 1.
Step 6: D-Glyceraldehyde 3-phosphate <=> Glycerone phosphate. Reaction R01015 (Tpi), as in step 5 of reaction sequence 1.
Step 7: Glycerone phosphate + D-Glyceraldehyde 3-phosphate <=> D-Fructose 1,6-bisphosphate. Reaction R01068 (Ald1), as in step 4 of reaction sequence 1.
Step 8: D-Fructose 1,6-bisphosphate => D-Fructose 6-phosphate. D-Fructose 1,6-bisphosphate + H2O <=> D-Fructose 6-phosphate + Orthophosphate (R00762, EC 3.1.3.11). Catalysed by fructose-1,6-bisphosphatase I: 100161475, 100570401.

Reaction sequence 3:
Step 1: Pyruvate + Thiamin diphosphate => 2-(alpha-Hydroxyethyl)thiamine diphosphate. Pyruvate + Thiamin diphosphate <=> 2-(alpha-Hydroxyethyl)thiamine diphosphate + CO2 (R00014, EC 1.2.4.1). Catalysed by pyruvate dehydrogenase E1 component subunit alpha: 100161397, 100167586; pyruvate dehydrogenase E1 component subunit beta: 100164251.
Step 2: 2-(alpha-Hydroxyethyl)thiamine diphosphate + Enzyme N6-(lipoyl)lysine <=> [Dihydrolipoyllysine-residue acetyltransferase] S-acetyldihydrolipoyllysine + Thiamin diphosphate (R03270, EC 1.2.4.1). Catalysed by pyruvate dehydrogenase E1 component subunit alpha: 100161397, 100167586; pyruvate dehydrogenase E1 component subunit beta: 100164251.
Step 3: [Dihydrolipoyllysine-residue acetyltransferase] S-acetyldihydrolipoyllysine <=> Acetyl-CoA + Enzyme N6-(dihydrolipoyl)lysine. Acetyl-CoA + Enzyme N6-(dihydrolipoyl)lysine <=> CoA + [Dihydrolipoyllysine-residue acetyltransferase] S-acetyldihydrolipoyllysine (R02569, EC 2.3.1.12). Catalysed by pyruvate dehydrogenase E2 component (dihydrolipoyllysine-residue acetyltransferase): muc (100160041), 100167278.
  Alternative to steps 1-3: Pyruvate => Acetyl-CoA. Pyruvate + CoA + NAD+ <=> Acetyl-CoA + CO2 + NADH + H+ (R00209, EC 1.2.1.104). Catalysed by pyruvate dehydrogenase E1 component subunit alpha: 100161397, 100167586; pyruvate dehydrogenase E1 component subunit beta: 100164251; dihydrolipoyl dehydrogenase: 100162429; pyruvate dehydrogenase E2 component (dihydrolipoyllysine-residue acetyltransferase): muc, 100167278.
Step 4: Enzyme N6-(dihydrolipoyl)lysine <=> Enzyme N6-(lipoyl)lysine. Enzyme N6-(dihydrolipoyl)lysine + NAD+ <=> Enzyme N6-(lipoyl)lysine + NADH + H+ (R07618, EC 1.8.1.4). Catalysed by dihydrolipoyl dehydrogenase: 100162429.

Further reactions:
  alpha-D-Glucose <=> beta-D-Glucose (R01602, EC 5.1.3.3). Catalysed by aldose 1-epimerase: 100162498, 100166643, 103309947.
  beta-D-Glucose => beta-D-Glucose 6-phosphate. ATP + beta-D-Glucose <=> ADP + beta-D-Glucose 6-phosphate (R01600, EC 2.7.1.1, 2.7.1.2). Catalysed by hexokinase: 100158700, 100161919, Hex-A; glucokinase: 103310688.
  alpha-D-Glucose 6-phosphate <=> beta-D-Glucose 6-phosphate (R02739, EC 5.1.3.15, 5.3.1.9). Catalysed by glucose-6-phosphate 1-epimerase: 100159252; glucose-6-phosphate isomerase: Pgi.
  alpha-D-Glucose 6-phosphate <=> beta-D-Fructose 6-phosphate (R02740, EC 5.3.1.9). Catalysed by glucose-6-phosphate isomerase: Pgi.
  2,3-Bisphospho-D-glycerate => 2-Phospho-D-glycerate. 2,3-Bisphospho-D-glycerate + H2O <=> 2-Phospho-D-glycerate + Orthophosphate (R09532, EC 3.1.3.80). Catalysed by multiple inositol-polyphosphate phosphatase / 2,3-bisphosphoglycerate 3-phosphatase: 100162014, 100162318, 100167959.
  Acetate => Acetyl-CoA. ATP + Acetate + CoA <=> AMP + Diphosphate + Acetyl-CoA (R00235, EC 6.2.1.1). Catalysed by acetyl-CoA synthetase: AcCoAS (100163785).
  Acetaldehyde <=> Acetate. Acetaldehyde + NAD+ + H2O <=> Acetate + NADH + H+ (R00710, EC 1.2.1.3). Catalysed by aldehyde dehydrogenase (NAD+): 100162800, 100164885, Aldh-III (100168209), Aldh (100169093), 100572734; aldehyde dehydrogenase family 7 member A1: Aldh7A1 (100159019).
  Ethanol <=> Acetaldehyde. Ethanol + NADP+ <=> Acetaldehyde + NADPH + H+ (R00746, EC 1.1.1.2). Catalysed by alcohol dehydrogenase (NADP+): 100159357.
  Ethanol <=> Acetaldehyde. Ethanol + NAD+ <=> Acetaldehyde + NADH + H+ (R00754, EC 1.1.1.1). Catalysed by S-(hydroxymethyl)glutathione dehydrogenase / alcohol dehydrogenase: Fdh (100164837).
  D-Glucose 1-phosphate <=> alpha-D-Glucose 6-phosphate (R00959, EC 5.4.2.2). Catalysed by phosphoglucomutase: Pgm1 (100160293); phosphoglucomutase / phosphopentomutase: Pgm2a (100163975).

The pathway described above: Glycolysis / Gluconeogenesis - Acyrthosiphon pisum (pea aphid)
KEGG pathway api00010
Class: Metabolism > Carbohydrate metabolism

Modules complete in this genome:
  Glycolysis, core module involving three-carbon compounds (M00002)
  Gluconeogenesis, oxaloacetate => fructose-6P (M00003)
  Glycolysis (Embden-Meyerhof pathway), glucose => pyruvate (M00001)
  Pyruvate oxidation, pyruvate => acetyl-CoA (M00307)
